One subsystem of EMBL GEMs Pontibacillus litoralis JSM 072002, a genome-scale metabolic model of Pontibacillus litoralis JSM 072002: 4 reactions and 6 genes.
The model file names no subsystems; reactions are grouped by the subsystem or pathway that their identifiers have in BiGG, VMH, KEGG or MetaCyc, so a group may be only a fragment of its pathway.

reaction | equation | compartment | EC | gene rule | PMID
R R  butanediol dehydrogenase | Nicotinamide adenine dinucleotide + R R 2 3 Butanediol <-> H+ + Nicotinamide adenine dinucleotide - reduced + R Acetoin | cytosol | 1.1.1.4 | WP_036834329.1 | -
Butyrate kinase | ATP + Butyrate (n-C4:0) -> ADP + Butanoyl phosphate | cytosol | 2.7.2.7 | WP_036830837.1 or WP_036833137.1 | -
Phosphate butyryltransferase | Butanoyl-CoA + Phosphate <-> Coenzyme A + Butanoyl phosphate | cytosol | 2.3.1.19 | WP_036830840.1 or WP_036833138.1 or WP_036834475.1 | -
HCO3 equilibration reaction | CO2 + H2O <-> H+ + Bicarbonate | cytosol | 4.2.1.1 | none (spontaneous) | -

Genes: WP_036834329.1, WP_036830837.1, WP_036833137.1, WP_036830840.1, WP_036833138.1, WP_036834475.1

Subsystem: Butanoate metabolism